Methane metabolism - Granulicella tundricola
KEGG pathway acm00680
Organism: Granulicella tundricola (Prokaryotes > Bacteria > Acidobacteriota > Granulicella)
Genes are placed on KEGG's reference pathway by orthology. The organism may not use every step.
Class: Metabolism > Energy metabolism

Methane is metabolized principally by methanotrophs and methanogens in the global carbon cycle. Methanotrophs consume methane as the only source of carbon, while methanogens produce methane as a metabolic byproduct. Methylotrophs, which are microorganisms that can obtain energy for growth by oxidizing one-carbon compounds, such as methanol and methane, are situated between methanotrophs and methanogens. Methanogens can obtain energy for growth by converting a limited number of substrates to methane under anaerobic conditions. Three types of methanogenic pathways are known: CO2 to methane, methanol to methane, and acetate to methane. Methanogens use 2-mercaptoethanesulfonate (CoM; coenzyme M) as the terminal methyl carrier in methanogenesis and have four enzymes for CoM biosynthesis. Coenzyme B-Coenzyme M heterodisulfide reductase (Hdr), requiring for the final reaction steps of methanogenic pathway, is divided into two types: cytoplasmic HdrABC in most methanogens and membrane-bound HdrED in Methanosarcina species. In methanotrophs and methyltrophs methane is oxidized to form formaldehyde, which is at the diverging point for further oxidation to CO2 for energy source and assimilation for biosynthesis. There are three pathways that convert formaldehyde to C2 or C3 compounds: serine pathway, ribulose monophosphate pathway, and xylulose monophosphate pathway. The first two pathways are found in prokaryotes and the third is found in yeast. As a special case of methylotrophs, various amines can be used as carbon sources in trimethylamine metabolism.

Formaldehyde assimilation, serine pathway (module M00346, partly present)
1. Glycine => L-Serine. 5,10-Methylenetetrahydrofolate + Glycine + H2O <=> Tetrahydrofolate + L-Serine (R00945, EC 2.1.2.1). Catalysed by glycine hydroxymethyltransferase: AciX9_0033.
2. L-Serine => Hydroxypyruvate. Reaction R00588. No gene is listed for this step.
3. Hydroxypyruvate => D-Glycerate. Reaction R01388. No gene is listed for this step.
4. D-Glycerate => 2-Phospho-D-glycerate. D-Glycerate + ATP <=> 2-Phospho-D-glycerate + ADP (R08572, EC 2.7.1.165). Catalysed by glycerate 2-kinase: AciX9_3822.
5. 2-Phospho-D-glycerate <=> Phosphoenolpyruvate. 2-Phospho-D-glycerate <=> Phosphoenolpyruvate + H2O (R00658, EC 4.2.1.11). Catalysed by enolase 1/2/3: AciX9_1627.
6. Phosphoenolpyruvate => Oxaloacetate. Orthophosphate + Oxaloacetate <=> H2O + Phosphoenolpyruvate + CO2 (R00345, EC 4.1.1.31). Catalysed by phosphoenolpyruvate carboxylase: AciX9_0396.
7. Oxaloacetate => (S)-Malate. (S)-Malate + NAD+ <=> Oxaloacetate + NADH + H+ (R00342, EC 1.1.1.37). Catalysed by malate dehydrogenase: AciX9_1376, AciX9_3119.
8. (S)-Malate => L-Malyl-CoA. Reaction R01256. No gene is listed for this step.
9. L-Malyl-CoA => Glyoxylate. Reaction R00473. No gene is listed for this step.
10. Glyoxylate => Glycine. Reaction R00588. No gene is listed for this step.

Further reactions
- Acetate <=> Acetyl phosphate. ATP + Acetate <=> ADP + Acetyl phosphate (R00315, EC 2.7.2.1). Catalysed by acetate kinase: AciX9_1690, AciX9_0152.
- Acetate <=> Acetyl-CoA. ATP + Acetate + CoA <=> AMP + Diphosphate + Acetyl-CoA (R00235, EC 6.2.1.1). Catalysed by acetyl-CoA synthetase: AciX9_2742.
- (2R)-3-Sulfolactate => 3-Sulfopyruvate. (2R)-3-Sulfolactate + NAD+ <=> 3-Sulfopyruvate + NADH + H+ (R07136, EC 1.1.1.37). Catalysed by malate dehydrogenase: AciX9_1376, AciX9_3119.
- Glycerone phosphate <=> D-Fructose 1,6-bisphosphate. D-Fructose 1,6-bisphosphate <=> Glycerone phosphate + D-Glyceraldehyde 3-phosphate (R01068, EC 4.1.2.13). Catalysed by fructose-bisphosphate aldolase, class I: AciX9_2524.
- D-Fructose 1,6-bisphosphate => D-Fructose 6-phosphate. D-Fructose 1,6-bisphosphate + H2O <=> D-Fructose 6-phosphate + Orthophosphate (R00762, EC 3.1.3.11). Catalysed by fructose-1,6-bisphosphatase I: AciX9_1128.
- 3-Phospho-D-glycerate => 3-Phosphonooxypyruvate. 3-Phospho-D-glycerate + NAD+ <=> 3-Phosphonooxypyruvate + NADH + H+ (R01513, EC 1.1.1.95). Catalysed by D-3-phosphoglycerate dehydrogenase / 2-oxoglutarate reductase: AciX9_3593.
- L-Serine => 5,10-Methylenetetrahydromethanopterin. L-Serine + 5,6,7,8-Tetrahydromethanopterin <=> 5,10-Methylenetetrahydromethanopterin + Glycine + H2O (R09099, EC 2.1.2.1). Catalysed by glycine hydroxymethyltransferase: AciX9_0033.
- 2-Phospho-D-glycerate <=> 3-Phospho-D-glycerate (R01518, EC 5.4.2.12). Catalysed by 2,3-bisphosphoglycerate-independent phosphoglycerate mutase: AciX9_1928.
- Formate => CO2. Formate + NAD+ <=> H+ + CO2 + NADH (R00519, EC 1.17.1.9). Catalysed by formate dehydrogenase major subunit: AciX9_3479, AciX9_3922; formate dehydrogenase iron-sulfur subunit: AciX9_0126.
- Formaldehyde => Formate. Formaldehyde + NAD+ + H2O <=> Formate + NADH + H+ (R00604, EC 1.2.1.46). Catalysed by glutathione-independent formaldehyde dehydrogenase: AciX9_1080, AciX9_4323.

Compounds on the reference map, across all species
CO2; Pyruvate; Acetyl-CoA; Acetate; Oxaloacetate; Glycine; Glyoxylate; Formate; L-Serine; Formaldehyde; Phosphoenolpyruvate; L-Tyrosine; D-Fructose 6-phosphate; Tetrahydrofolate; Glycerone phosphate; D-Glyceraldehyde 3-phosphate; Methanol; 5,10-Methylenetetrahydrofolate; (S)-Malate; Hydroxypyruvate; Glycerone; 3-Phospho-D-glycerate; D-Ribulose 5-phosphate; Methylamine; Acetyl phosphate; D-Xylulose 5-phosphate; CO; D-Glycerate; 2-Oxoadipate; D-Fructose 1,6-bisphosphate; Tyramine; Dimethylamine; Trimethylamine; Sulfoacetaldehyde; 2-Phospho-D-glycerate; Methanofuran; Coenzyme F420; Formylmethanofuran; O-Phospho-L-serine; S-Formylglutathione; N-Methyl-L-glutamate; Reduced coenzyme F420; Trimethylamine N-oxide; 5,6,7,8-Tetrahydromethanopterin; 5-Formyl-5,6,7,8-tetrahydromethanopterin; Methane; 3-Phosphonooxypyruvate; Coenzyme M; 2-(Methylthio)ethanesulfonate; 5,10-Methenyltetrahydromethanopterin; L-Malyl-CoA; 5,10-Methylenetetrahydromethanopterin; 5-Methyl-5,6,7,8-tetrahydromethanopterin; Coenzyme B; 5-Amino-6-(1-D-ribitylamino)uracil; Coenzyme M 7-mercaptoheptanoylthreonine-phosphate heterodisulfide; 3-Sulfopyruvate; D-arabino-Hex-3-ulose 6-phosphate; (2R)-O-Phospho-3-sulfolactate; (2R)-3-Sulfolactate; S-(Hydroxymethyl)glutathione; (R)-(Homo)2-citrate; 2-Oxopimelate; 2-Oxosuberate; 7-Oxoheptanoic acid; 7-Mercaptoheptanoic acid; 7-Mercaptoheptanoylthreonine; (-)-threo-Iso(homo)2-citrate; (R)-(Homo)3-citrate; (-)-threo-Iso(homo)3-citrate; 5-Methyl-H4SPT; Tetrahydrosarcinapterin; Coenzyme F420-3; Coenzyme F420-1; Coenzyme F420-0; 7,8-Didemethyl-8-hydroxy-5-deazariboflavin; (2S)-Lactyl-2-diphospho-5'-guanosine; (2S)-2-Phospholactate; cis-(Homo)2-aconitate; cis-(Homo)3-aconitate; gamma-Glutamyltyramine; (5-Formylfuran-3-yl)methyl phosphate; [5-(Aminomethyl)furan-3-yl]methyl phosphate; [5-(Aminomethyl)furan-3-yl]methyl diphosphate; (4-{4-[2-(gamma-L-Glutamylamino)ethyl]phenoxymethyl}furan-2-yl)methanamine; 5-Amino-5-(4-hydroxybenzyl)-6-(D-ribitylimino)-5,6-dihydrouracil; Dehydro coenzyme F420-0; Enolpyruvoyl-2-diphospho-5'-guanosine

Related pathways
- Glycolysis / Gluconeogenesis; Pentose phosphate pathway; Glycine, serine and threonine metabolism; Lysine biosynthesis; Glyoxylate and dicarboxylate metabolism; Other carbon fixation pathways; Riboflavin metabolism; Folate biosynthesis; Nitrogen metabolism; Sulfur metabolism
